Pyridoxal 5'-phosphate salvage in Thioalkalivibrio nitratireducens DSM 14787

Class: Cofactor metabolism. Proteins placed by automatic annotation (unreviewed entries).

Sub-pathway: pyridoxal 5'-phosphate from pyridoxine 5'-phosphate
Step 1 of 1: pyridoxal 5'-phosphate synthase (EC 1.4.3.5). Genes: pdxH [H] (TVNIR_1528, L0DW40)
  pyridoxine 5'-phosphate + O2 = pyridoxal 5'-phosphate + H2O2 [RHEA:15149]
  pyridoxamine 5'-phosphate + O2 + H2O = pyridoxal 5'-phosphate + H2O2 + NH4(+) [RHEA:15817]
